Organism: Antarcticibacterium arcticum. Proteins placed by automatic annotation (unreviewed entries).

Other members. Genes: treZ (FK178_04900, A0A5B8YJ42)

Pathway: trehalose biosynthesis (glycan biosynthesis) in Antarcticibacterium arcticum.
